Ligases: forming carbon-nitrogen bonds (EC 6.3) in the metabolic network rhea_CORGL of Corynebacterium glutamicum (strain ATCC 13032 / DSM 20300 / JCM 1318 / BCRC 11384 / CCUG 27702 / LMG 3730 / NBRC 12168 / NCIMB 10025 / NRRL B-2784 / 534)

- glutamate--cysteine ligase: ADP + gamma-L-glutamyl-L-cysteine + H(+) + phosphate <=> ATP + L-cysteine + L-glutamate [generic compartment 1]. Genes: CGL_RS13640. EC 6.3.2.2
- pantoate--beta-alanine ligase (AMP-forming): diphosphate + AMP + H(+) + (R)-pantothenate <=> ATP + beta-alanine + (R)-pantoate [generic compartment 1]. Genes: panC. EC 6.3.2.1
- L-cysteine:1D-myo-inositol 2-amino-2-deoxy-alpha-D-glucopyranoside ligase: diphosphate + AMP + H(+) + 1D-myo-inositol 2-(L-cysteinylamino)-2-deoxy-alpha-D-glucopyranoside <=> ATP + 1D-myo-inositol 2-amino-2-deoxy-alpha-D-glucopyranoside + L-cysteine [generic compartment 1]. Genes: Cgl1514. EC 6.3.1.13
- UDP-N-acetylmuramate--L-alanine ligase: L-alanine + UDP-N-acetyl-alpha-D-muramate + ATP <=> ADP + H(+) + UDP-N-acetyl-alpha-D-muramoyl-L-alanine + phosphate [generic compartment 1]. Genes: Cgl2157. EC 6.3.2.8
- asparaginyl-tRNA synthase (glutamine-hydrolyzing): L-aspartyl-tRNA(Asn) + ATP + L-glutamine + H2O <=> ADP + L-glutamate + L-Asparaginyl-tRNA(Asn) + phosphate [generic compartment 1]. Genes: Cgl1259 or gatC. EC 6.3.5.6
- phosphoribosylformylglycinamidine synthase: N(2)-formyl-N(1)-(5-phospho-beta-D-ribosyl)glycinamide + ATP + L-glutamine + H2O <=> ADP + 2-formamido-N(1)-(5-O-phospho-beta-D-ribosyl)acetamidine + H(+) + L-glutamate + phosphate [generic compartment 1]. Genes: purQ or purL. EC 6.3.5.3
- glutaminyl-tRNA synthase (glutamine-hydrolyzing): L-glutamyl-tRNA(Gln) + ATP + L-glutamine + H2O <=> ADP + L-glutamate + L-Glutaminyl-tRNA(Gln) + phosphate [generic compartment 1]. Genes: gatA or Cgl1259 or gatC. EC 6.3.5.7
- phosphoribosylglycinamide formyltransferase 2: N(2)-formyl-N(1)-(5-phospho-beta-D-ribosyl)glycinamide + ADP + H(+) + phosphate <=> N(1)-(5-phospho-beta-D-ribosyl)glycinamide + ATP + formate [generic compartment 1]. Genes: purT. EC 6.3.1.21
- tRNA(Ile)-lysidine synthetase: cytidine(34) in tRNA(Ile2) + L-lysine + ATP <=> lysidine(34) in tRNA(Ile2) + diphosphate + AMP [generic compartment 1]. Genes: tilS. EC 6.3.4.19
- GMP synthase (glutamine-hydrolyzing): GMP + diphosphate + AMP + 2 H(+) + L-glutamate <=> XMP + ATP + L-glutamine + H2O [generic compartment 1]. Genes: guaA. EC 6.3.5.2
- NAD(+) synthase: deamido-NAD(+) + ATP + NH4(+) <=> diphosphate + NAD(+) + AMP + H(+) [generic compartment 1]. Genes: nadE. EC 6.3.1.5
- phosphoribosylamine--glycine ligase: N(1)-(5-phospho-beta-D-ribosyl)glycinamide + ADP + H(+) + phosphate <=> 5-phospho-beta-D-ribosylamine + ATP + glycine [generic compartment 1]. Genes: purD. EC 6.3.4.13
- CTP synthase (glutamine hydrolyzing): UTP + ATP + NH4(+) <=> CTP + ADP + 2 H(+) + phosphate [generic compartment 1]. Genes: CGL_RS07090. EC 6.3.4.2
- D-alanine--D-alanine ligase: 2 D-alanine + ATP <=> ADP + D-alanyl-D-alanine + H(+) + phosphate [generic compartment 1]. Genes: CGL_RS06575. EC 6.3.2.4
- CTP synthase (glutamine hydrolyzing): UTP + ATP + L-glutamine + H2O <=> CTP + ADP + 2 H(+) + L-glutamate + phosphate [generic compartment 1]. Genes: CGL_RS07090. EC 6.3.4.2
- UDP-N-acetylmuramoyl-L-alanyl-D-glutamate--2,6-diaminopimelate ligase: ADP + UDP-N-acetyl-alpha-D-muramoyl-L-alanyl-gamma-D-glutamyl-meso-2,6-diaminopimelate + H(+) + phosphate <=> ATP + UDP-N-acetyl-alpha-D-muramoyl-L-alanyl-D-glutamate + meso-2,6-diaminopimelate [generic compartment 1]. Genes: Cgl2163. EC 6.3.2.13
- argininosuccinate synthase: diphosphate + AMP + Argininosuccinic acid <=> L-aspartate + ATP + L-citrulline [generic compartment 1]. Genes: CGL_RS06995. EC 6.3.4.5
- phosphoribosylaminoimidazolesuccinocarboxamide synthase: (2S)-2-[5-amino-1-(5-phospho-beta-D-ribosyl)imidazole-4-carboxamido]succinate + ADP + 2 H(+) + phosphate <=> L-aspartate + ATP + 5-amino-1-(5-phospho-D-ribosyl)imidazole-4-carboxylate [generic compartment 1]. Genes: CGL_RS12960. EC 6.3.2.6
- adenylosuccinate synthase: IMP + GTP + L-aspartate + 2 H(+) <=> GDP + N6-(1,2-Dicarboxyethyl)-AMP + phosphate [generic compartment 1]. Genes: CGL_RS13785. EC 6.3.4.4
- carbamoyl-phosphate synthase (glutamine-hydrolyzing): hydrogencarbonate + 2 ATP + L-glutamine + H2O <=> 2 ADP + carbamoyl phosphate + 2 H(+) + L-glutamate + phosphate [generic compartment 1]. Genes: carA or carB. EC 6.3.5.5, 6.3.4.16
- carbamoyl-phosphate synthase (ammonia): hydrogencarbonate + 2 ATP + NH4(+) <=> 2 ADP + carbamoyl phosphate + 2 H(+) + phosphate [generic compartment 1]. Genes: carB. EC 6.3.4.16, 6.3.5.5
- dethiobiotin synthase: (4R,5S)-dethiobiotin + ADP + 3 H(+) + phosphate <=> (7R,8S)-7,8-diammoniononanoate + ATP + CO2 [generic compartment 1]. Genes: bioD. EC 6.3.3.3
